# Flagellar assembly - Buttiauxella selenatireducens
KEGG pathway bsel02040
Organism: Buttiauxella selenatireducens (Prokaryotes > Bacteria > Enterobacteria > Buttiauxella)
The steps and any description are KEGG's general ones. This genome's genes are matched to them by orthology.
Only part of this genome's gene assignments is listed here.
Class: Cellular Processes > Cell motility

Genes:
  flgA (RHD99_15405): flagellar basal body P-ring formation protein FlgA [K02386]
  flgB (RHD99_15400): flagellar basal-body rod protein FlgB [K02387]
  flgC (RHD99_15395): flagellar basal-body rod protein FlgC [K02388]
  flgD (RHD99_15390): flagellar basal-body rod modification protein FlgD [K02389]
  flgE (RHD99_15385): flagellar hook protein FlgE [K02390]
  flgG (RHD99_15375): flagellar basal-body rod protein FlgG [K02392]
  flgH (RHD99_15370): flagellar L-ring protein FlgH [K02393]
  flgJ (RHD99_15360): peptidoglycan hydrolase FlgJ [K02395]
  flgK (RHD99_15355): flagellar hook-associated protein 1 [K02396]
  flgL (RHD99_15350): flagellar hook-associated protein 3 FlgL [K02397]
  flgM (RHD99_15410): negative regulator of flagellin synthesis FlgM [K02398]
  flgN (RHD99_15415): flagellar biosynthesis protein FlgN [K02399]
  flhA (RHD99_09710): flagellar biosynthesis protein FlhA [K02400]
  flhB (RHD99_09705): flagellar biosynthesis protein FlhB [K02401]
  flhC (RHD99_09580): flagellar transcriptional activator FlhC [K02402]
  flhD (RHD99_09575): flagellar transcriptional activator FlhD [K02403]
  RHD99_08815: FliC/FljB family flagellin [K02406]
  fliD (RHD99_08810): flagellar hook-associated protein 2 [K02407]
  fliE (RHD99_08765): flagellar hook-basal body complex protein FliE [K02408]
  fliF (RHD99_08760): flagellar M-ring protein FliF [K02409]
  fliG (RHD99_08755): flagellar motor switch protein FliG [K02410]
  fliH (RHD99_08750): flagellar assembly protein FliH [K02411]
  fliI (RHD99_08745): flagellum-specific ATP synthase [K02412; EC 7.4.2.8]
  fliJ (RHD99_08740): flagellar protein FliJ [K02413]
  fliL (RHD99_08730): flagellar protein FliL [K02415]
  fliM (RHD99_08725): flagellar motor switch protein FliM [K02416]
  fliN (RHD99_08720): flagellar motor switch protein FliN [K02417]
  fliO (RHD99_08715): flagellar protein FliO/FliZ [K02418]
  fliP (RHD99_08710): flagellar biosynthesis protein FliP [K02419]
  fliQ (RHD99_08705): flagellar biosynthesis protein FliQ [K02420]
  fliR (RHD99_08700): flagellar biosynthesis protein FliR [K02421]
  fliS (RHD99_08805): flagellar secretion chaperone FliS [K02422]
  fliT (RHD99_08800): flagellar protein FliT [K02423]
  tcyJ (RHD99_08835): L-cystine transport system substrate-binding protein [K02424]
  motA (RHD99_09585): chemotaxis protein MotA [K02556]
  motB (RHD99_09590): chemotaxis protein MotB [K02557]
  rpoD (RHD99_20535): RNA polymerase primary sigma factor [K03086]
  rpoN (RHD99_02350): RNA polymerase sigma-54 factor [K03092]
